Organism: Saccharum spontaneum
Source: MapMan bin assignment (PLAZA 5.0)

Genes assigned to this bin (46):
Sspon.07G0024310-1B, Sspon.02G0045300-2C, Sspon.02G0008710-3D, Sspon.06G0004030-1A, Sspon.03G0003970-2B, Sspon.02G0032670-2B, Sspon.06G0012690-2B, Sspon.06G0004030-1T, Sspon.07G0027210-1B, Sspon.02G0008710-1A, Sspon.05G0020770-2C, Sspon.07G0024310-2C, Sspon.07G0024310-3D, Sspon.07G0005830-2C, Sspon.07G0015450-2C, Sspon.07G0023150-2C, Sspon.06G0004030-2C, Sspon.01G0031670-3D, Sspon.06G0004030-3D, Sspon.02G0045300-3D, Sspon.06G0012690-1A, Sspon.02G0032670-4D, Sspon.07G0027210-2C, Sspon.02G0048240-1C, Sspon.02G0008710-2C,
Sspon.07G0023150-3D, Sspon.05G0021400-1P, Sspon.05G0020770-1A, Sspon.01G0031670-1A, Sspon.04G0023130-2C, Sspon.02G0032670-3C, Sspon.03G0003970-3C, Sspon.07G0015450-1A, Sspon.07G0023150-1B, Sspon.05G0021400-3P, Sspon.03G0003970-1P, Sspon.05G0021400-2B, Sspon.02G0045300-1B, Sspon.07G0005830-1A, Sspon.05G0021400-1A, Sspon.07G0024310-1P, Sspon.02G0045310-1B, Sspon.03G0003970-1A, Sspon.04G0023130-1B, Sspon.01G0031670-2B, Sspon.02G0045300-1T

MapMan bin: Solute transport > carrier-mediated transport > CPA superfamily > CPA-2 family > proton:monovalent cation antiporter (CHX)
Identifier: 24.2.8.2.1
Parent bin: Solute transport > carrier-mediated transport > CPA superfamily > CPA-2 family
